DNA replication in Thermomonas carbonis

Class: Genetic information processing. Proteins placed by automatic annotation (unreviewed entries).

Member: ribonucleoside-diphosphate reductase (EC 1.17.4.1). Genes: H9L16_13730 (A0A7G9SPC7), H9L16_13735 (A0A7G9SV12)
  a 2'-deoxyribonucleoside 5'-diphosphate + [thioredoxin]-disulfide + H2O = a ribonucleoside 5'-diphosphate + [thioredoxin]-dithiol [RHEA:23252]
